A KEGG organism pathway
Organism: Dendrobates tinctorius (dyeing poison frog) (Eukaryotes > Animals > Amphibians > Anura)
The steps and any description are KEGG's general ones. This genome's genes are matched to them by orthology.

[Reactions]
2-Oxo-3-hydroxy-4-phosphobutanoate <=> O-Phospho-4-hydroxy-L-threonine. O-Phospho-4-hydroxy-L-threonine + 2-Oxoglutarate <=> 2-Oxo-3-hydroxy-4-phosphobutanoate + L-Glutamate (R05085, EC 2.6.1.52). Catalysed by phosphoserine aminotransferase: PSAT1 (141048326).
Pyridoxine phosphate => Pyridoxal phosphate. Pyridoxine phosphate + Oxygen <=> Hydrogen peroxide + Pyridoxal phosphate (R00278, EC 1.4.3.5). Catalysed by pyridoxamine 5'-phosphate oxidase: PNPO (141086430).
Pyridoxal => Pyridoxal phosphate. ATP + Pyridoxal <=> ADP + Pyridoxal phosphate (R00174, EC 2.7.1.35). Catalysed by pyridoxine kinase: PDXK (141077937).
Pyridoxal phosphate => Pyridoxal. Pyridoxal phosphate + H2O <=> Pyridoxal + Orthophosphate (R00173, EC 3.1.3.74). Catalysed by pyridoxal phosphate phosphatase PHOSPHO2: PHOSPHO2 (141049393).
Pyridoxal => 4-Pyridoxate. Pyridoxal + Oxygen + H2O <=> 4-Pyridoxate + Hydrogen peroxide (R01709, EC 1.2.3.1). Catalysed by aldehyde oxidase: 141054217.
Pyridoxine <=> Pyridoxal. Pyridoxine + Oxygen <=> Pyridoxal + Hydrogen peroxide (R01711, EC 1.4.3.5). Catalysed by pyridoxamine 5'-phosphate oxidase: PNPO.
Pyridoxine => Pyridoxine phosphate. ATP + Pyridoxine <=> ADP + Pyridoxine phosphate (R01909, EC 2.7.1.35). Catalysed by pyridoxine kinase: PDXK.
Pyridoxine phosphate => Pyridoxine. Pyridoxine + Orthophosphate <=> Pyridoxine phosphate + H2O (R01911, EC 3.1.3.74). Catalysed by pyridoxal phosphate phosphatase PHOSPHO2: PHOSPHO2.
Pyridoxamine phosphate => Pyridoxal phosphate. Pyridoxamine phosphate + H2O + Oxygen <=> Pyridoxal phosphate + Ammonia + Hydrogen peroxide (R00277, EC 1.4.3.5). Catalysed by pyridoxamine 5'-phosphate oxidase: PNPO.
Pyridoxamine <=> Pyridoxal. Pyridoxamine + H2O + Oxygen <=> Pyridoxal + Ammonia + Hydrogen peroxide (R01710, EC 1.4.3.5). Catalysed by pyridoxamine 5'-phosphate oxidase: PNPO.
Pyridoxamine => Pyridoxamine phosphate. ATP + Pyridoxamine <=> ADP + Pyridoxamine phosphate (R02493, EC 2.7.1.35). Catalysed by pyridoxine kinase: PDXK.
Pyridoxamine phosphate => Pyridoxamine. Pyridoxamine + Orthophosphate <=> Pyridoxamine phosphate + H2O (R02494, EC 3.1.3.74). Catalysed by pyridoxal phosphate phosphatase PHOSPHO2: PHOSPHO2.

This pathway is Vitamin B6 metabolism - Dendrobates tinctorius (dyeing poison frog).
KEGG pathway dtc00750
Class: Metabolism > Metabolism of cofactors and vitamins
